Tetrahydrofolate biosynthesis in Strigops habroptila

Class: Cofactor biosynthesis. Proteins placed by automatic annotation (unreviewed entries).

Sub-pathway: 5,6,7,8-tetrahydrofolate from 7,8-dihydrofolate
Step 1 of 1: dihydrofolate reductase (EC 1.5.1.3). Genes: DHFR (A0A672TNM5)
  (6S)-5,6,7,8-tetrahydrofolate + NADP(+) = 7,8-dihydrofolate + NADPH + H(+) [RHEA:15009]
